2763671.3 (emmamglass/ProbioticsAndWomensHealth): Glycolysis / Gluconeogenesis
Organism: Jingyaoa shaoxingensis
24 reactions and 38 genes.
The model file names no subsystems; reactions are grouped by the subsystem or pathway that their identifiers have in BiGG, VMH, KEGG or MetaCyc, so a group may be only a fragment of its pathway.
Gene identifiers with a prefix, such as rho:RHOM_05170, appear to be sequence matches in KEGG and can belong to other species.

1. 3-PGK, EC 2.7.2.3
   ATP + 3-Phosphoglycerate <-> 1,3-Bisphospho-D-glycerate + ADP  (cytosol)
   Genes: rho:RHOM_05170 or dsd:GD606_04755

2. 3-phosphoglyceraldehyde dehydrogenase, EC 1.2.1.12, 1.2.1.59
   NAD + Phosphate + Glyceraldehyde3-phosphate <-> NADH + H+ + 1,3-Bisphospho-D-glycerate  (cytosol)
   Genes: bprl:CL2_29530

3. Phosphoglucomutase, EC 5.4.2.2, 5.4.2.5
   Glucose-1-phosphate <-> D-glucose-6-phosphate  (cytosol)
   Genes: fpa:FPR_27610 or salx:SALLE_v1c03860

4. Glucose-6-Phosphate Isomerase, EC 5.1.3.15, 5.3.1.9
   D-glucose-6-phosphate <-> beta-D-Glucose 6-phosphate  (cytosol)
   Genes: rgn:RGna_11075 or vei:Veis_4222

5. Glucokinase, EC 2.7.1.1, 2.7.1.2
   ATP + beta-D-Glucose <-> beta-D-Glucose 6-phosphate + ADP + H+  (cytosol)
   Genes: cbol:CGC65_23560 or bpro:PMF13cell1_05332 or cpy:Cphy_3573 or aqt:FN924_15425 or byi:BYI23_A007240 or aon:DEH84_11885

6. Salicin 6-phosphate glucohydrolase, EC 3.2.1.86
   Salicin-6P + H2O <-> Saligenin + beta-D-Glucose 6-phosphate  (cytosol)
   Genes: tto:Thethe_02403

7. Arbutin 6-phosphate glucohydrolase, EC 3.2.1.86
   Arbutin-6P + H2O <-> Quinol + beta-D-Glucose 6-phosphate  (cytosol)
   Genes: tto:Thethe_02403

8. Glucose-6-Phosphate Isomerase, EC 5.3.1.9
   beta-D-Glucose 6-phosphate <-> D-fructose-6-phosphate  (cytosol)
   Genes: rgn:RGna_11075 or vei:Veis_4222

9. Aldose 1-epimerase, EC 5.1.3.3
   D-Glucose <-> beta-D-Glucose  (cytosol)
   Genes: acel:acsn021_10700 or synp:Syn7502_02178

10. (S)-Lactate:NAD+ oxidoreductase, EC 1.1.1.27
   NAD + L-Lactate <-> NADH + Pyruvate + H+  (cytosol)
   Genes: bpro:PMF13cell1_01669 or bhan:CGC63_06810 or cac:CA_C3552

11. pyruvate dehydrogenase E1 component alpha subunit, EC 1.2.4.1, 2.2.1.6, 4.1.1.1
   Pyruvate + TPP + H+ -> CO2 + 2-Hydroxyethyl-ThPP  (cytosol)
   Genes: csh:Closa_2207 or eel:EUBELI_00763

12. pyruvate synthase, EC 1.2.7.-, 1.2.7.1
   CoA + Pyruvate + 2 Oxidizedferredoxin <-> CO2 + Acetyl-CoA + H+ + 2 Reducedferredoxin  (cytosol)
   Genes: blau:DQQ01_04365

13. ATP:pyruvate 2-O-phosphotransferase, EC 2.7.1.40
   ADP + Phosphoenolpyruvate + H+ <-> ATP + Pyruvate  (cytosol)
   Genes: anr:Ana3638_14115

14. 2-Phospho-D-glycerate 2,3-phosphomutase, EC 5.4.2.1, 5.4.2.11, 5.4.2.12
   3-Phosphoglycerate <-> 2-Phospho-D-glycerate  (cytosol)
   Genes: aym:YM304_24670 or rgn:RGna_04695

15. 14-3-2-protein, EC 4.2.1.11
   2-Phospho-D-glycerate <-> H2O + Phosphoenolpyruvate  (cytosol)
   Genes: cpf:CPF_1505 or coo:CCU_09630

16. ATP:oxaloacetate carboxy-lyase (transphosphorylating), EC 4.1.1.49
   ATP + Oxaloacetate <-> ADP + CO2 + Phosphoenolpyruvate  (cytosol)
   Genes: ere:EUBREC_2002

17. ALCOHOL-DEHYDROG-RXN, EC 1.1.1.1, 1.1.1.71
   Ethanol + NAD <-> NADH + H+ + Acetaldehyde  (cytosol)
   Genes: rob:CK5_15330 or blab:EYS05_02125

18. Aldehyde Dehydrogenase, Putative (Aldh), EC 1.2.1.3, 1.2.1.5
   H2O + NAD + Acetaldehyde <-> NADH + Acetate + 2 H+  (cytosol)
   Genes: blab:EYS05_02130

19. Alpha-D-Glucose-1-Phosphate Phosphohydrolase, EC 3.1.3.10
   H2O + Glucose-1-phosphate -> Phosphate + ALPHA-D-GLUCOSE  (cytosol)
   Genes: dtn:DTL3_1879

20. ATP:alpha-D-glucose 6-phosphotransferase, EC 2.7.1.1, 2.7.1.2
   ATP + ALPHA-D-GLUCOSE <-> 6-O-phosphonato-alpha-D-glucopyranose + ADP + H+  (cytosol)
   Genes: cbol:CGC65_23560 or bpro:PMF13cell1_05332 or cpy:Cphy_3573 or aqt:FN924_15425 or byi:BYI23_A007240 or aon:DEH84_11885

21. RXN-6182, EC 5.3.1.9
   6-O-phosphonato-alpha-D-glucopyranose <-> 6-O-phosphonato-beta-D-fructofuranose  (cytosol)
   Genes: rgn:RGna_11075 or vei:Veis_4222

22. 6-phosphofructokinase, EC 2.7.1.11
   ATP + 6-O-phosphonato-beta-D-fructofuranose <-> 1,6-di-O-phosphonato-beta-D-fructofuranose + ADP + H+  (cytosol)
   Genes: rob:CK5_35030 or rim:ROI_40970

23. 1,6-Diphosphofructose aldolase, EC 4.1.2.13
   1,6-di-O-phosphonato-beta-D-fructofuranose <-> Glycerone-phosphate + Glyceraldehyde3-phosphate  (cytosol)
   Genes: fpla:A4U99_09310 or ruk:A4V00_03510

24. Triosephosphate Isomerase, EC 5.3.1.1
   Glyceraldehyde3-phosphate <-> Glycerone-phosphate  (cytosol)
   Genes: pxv:FXF36_13860 or msu:MS0379

Genes: blab:EYS05_02130, cbol:CGC65_23560, bpro:PMF13cell1_05332, cpy:Cphy_3573, aqt:FN924_15425, byi:BYI23_A007240, aon:DEH84_11885, pxv:FXF36_13860, msu:MS0379, cpf:CPF_1505, coo:CCU_09630, csh:Closa_2207, eel:EUBELI_00763, rho:RHOM_05170, dsd:GD606_04755, blau:DQQ01_04365, rob:CK5_35030, rim:ROI_40970, fpa:FPR_27610, salx:SALLE_v1c03860, acel:acsn021_10700, synp:Syn7502_02178, fpla:A4U99_09310, ruk:A4V00_03510, bpro:PMF13cell1_01669, bhan:CGC63_06810, cac:CA_C3552, aym:YM304_24670, rgn:RGna_04695, rob:CK5_15330, blab:EYS05_02125, tto:Thethe_02403, dtn:DTL3_1879, rgn:RGna_11075, vei:Veis_4222, anr:Ana3638_14115, bprl:CL2_29530, ere:EUBREC_2002